One subsystem of EMBL GEMs Saccharomonospora cyanea NA 134, a genome-scale metabolic model of Saccharomonospora cyanea NA 134: 6 reactions and 7 genes.
The model file names no subsystems; reactions are grouped by the subsystem or pathway that their identifiers have in BiGG, VMH, KEGG or MetaCyc, so a group may be only a fragment of its pathway.

- L-Glutamine + H2O => L-Glutamate + Ammonium in the cytosol. Glutaminase (EC 6.3.5.5), encoded by WP_005455425.1.
- L-Glutamate + H+ => 4-Aminobutanoate + CO2 in the cytosol. Glutamate Decarboxylase (EC 4.1.1.15), encoded by WP_005459275.1.
- L-Glutamate + H2O + NAD+ => 2-Oxoglutarate + H+ + NADH + Ammonium in the cytosol. Glutamate dehydrogenase  NAD (EC 1.4.1.4), encoded by WP_005454793.1 or WP_005457186.1.
- L-Glutamate + H2O + NADP+ <=> 2-Oxoglutarate + H+ + NADPH + Ammonium in the cytosol. Glutamate dehydrogenase (NADP) (EC 1.4.1.4), encoded by WP_005457186.1 or WP_005459285.1.
- 2-Oxoglutarate + L-Glutamine + H+ + NADPH => 2 L-Glutamate + NADP+ in the cytosol. Glutamate synthase (NADPH) (EC 1.4.1.13), encoded by WP_005454142.1 and WP_005454146.1.
- L-Glutamine + H2O => L-Glutamate + Ammonium in the periplasm. Glutaminase (EC 6.3.5.5), encoded by WP_005455425.1.

Subsystem: Glutamate metabolism